Pathway: Biosynthesis of unsaturated fatty acids - Agarivorans sediminis
KEGG pathway agz01040
Organism: Agarivorans sediminis (Prokaryotes > Bacteria > other Gammaproteobacteria > Agarivorans)
Derived from the reference map by orthology, which does not show that the pathway is active here.
Class: Metabolism > Lipid metabolism

## Reactions
- Palmitoyl-CoA => Hexadecanoic acid. Palmitoyl-CoA + H2O <=> CoA + Hexadecanoic acid (R01274, EC 3.1.2.2, 3.1.2.20, 3.1.2.-). Catalysed by acyl-CoA thioesterase I: M0C34_11030; acyl-CoA thioesterase II: tesB (M0C34_03880).
